Organism: Lupinus albus. Proteins placed by automatic annotation (unreviewed entries).

Other members. Genes: Lalb_Chr23g0272211 (A0A6A4NEY1), Lalb_Chr14g0366421 (A0A6A4PEJ2), Lalb_Chr06g0164121 (A0A6A4QEC8), Lalb_Chr02g0143921 (A0A6A5N1X3), Lalb_Chr01g0016241 (A0A6A5PLS4), Lalb_Chr01g0020131 (A0A6A5PM19)

Pathway: flavonoid biosynthesis (secondary metabolite biosynthesis) in Lupinus albus.
